Histidine biosynthesis I

Organism: Oryza minuta
Source: Plant Reactome R-OMI-1119509; GO: L-histidine biosynthetic process (GO:0000105)

Inferred computationally, by protein orthology, from the curated rice pathway; names of forms and residue numbers follow that pathway's proteins.

Parent pathway: Amino acid biosynthesis

Steps in order:

1. Imidazoleglycerol-phosphate dehydratase
D-erythro-imidazole-glycerol-phosphate => imidazole acetol-phosphate + H2O
Takes place in: plastid stroma
Catalyst: Homologues of imidazoleglycerol-phosphate dehydratase (LOC_OS04G52710.1), imidazoleglycerol-phosphate dehydratase activity (EC 4.2.1.19)
Where:
  D-erythro-imidazole-glycerol-phosphate = D-erythro-1-(imidazol-4-yl)glycerol 3-phosphate
  imidazole acetol-phosphate = 3-(imidazol-4-yl)-2-oxopropyl dihydrogen phosphate
  Homologues of imidazoleglycerol-phosphate dehydratase (LOC_OS04G52710.1) = any of MiLcomp128925_c1_seq1, MiLcomp86496_c0_seq1
Leads to: step 2

2. Histidinol-phosphate aminotransferase
imidazole acetol-phosphate + L-Glu => L-histidinol-phosphate + 2OG
Takes place in: plastid stroma
Catalyst: Homologues of histidinol-phosphate transferase (LOC_OS02G47940.1), L-histidinol-phosphate:2-oxoglutarate transaminase activity (EC 2.6.1.9)
Where:
  L-Glu = L-glutamate(1-)
  2OG = 2-oxoglutarate(2-)
  Homologues of histidinol-phosphate transferase (LOC_OS02G47940.1) = any of MiLcomp134935_c0_seq1, MiLcomp3193822_c0_seq1
Leads to: step 3

3. Histidinol-phosphatase
L-histidinol-phosphate + H2O => L-histidinol + Pi
Takes place in: plastid stroma
Catalyst: Homologues of inositol-phosphate phosphatase (LOC_OS07G09330.1), histidinol-phosphatase activity (EC 3.1.3.15)
Where:
  Homologues of inositol-phosphate phosphatase (LOC_OS07G09330.1) = any of MiLcomp134462_c0_seq1, MiLcomp107201_c0_seq1, MiLcomp100452_c0_seq1
Leads to: step 4

4. Histidinol dehydrogenase
L-histidinol + NAD+ => NADH + L-histidinal
Takes place in: plastid stroma
Catalyst: Homologues of histidinol dehydrogenase (LOC_OS01G13190.1), histidinol dehydrogenase activity (EC 1.1.1.23)
Where:
  Homologues of histidinol dehydrogenase (LOC_OS01G13190.1) = any of MiLcomp132933_c0_seq3, MiLcomp132933_c0_seq4, MiLcomp132933_c0_seq2
Leads to: step 5

5. Histidinol dehydrogenase
NAD+ [plastid stroma] + H2O [plastid stroma] + L-histidinal [plastid stroma] => L-His [cytosol] + NADH [plastid stroma]
Catalyst: Homologues of histidinol dehydrogenase (LOC_OS01G13190.1) [plastid stroma], histidinol dehydrogenase activity (EC 1.1.1.23)
Where:
  L-His = L-histidine zwitterion

6. ATP phosphoribosyltransferase
PRPP + ATP => phosphoribosyl-ATP + PPi
Takes place in: plastid stroma
Catalyst: Homologues of ATP phosphoribosyltransferase (LOC_OS03G04169.1), ATP phosphoribosyltransferase activity (EC 2.4.2.17)
Where:
  PRPP = 5-O-phosphono-alpha-D-ribofuranosyl diphosphate
  phosphoribosyl-ATP = 1-(5-phospho-D-ribosyl)-ATP
  Homologues of ATP phosphoribosyltransferase (LOC_OS03G04169.1) = any of MiLcomp135864_c0_seq2, MiLcomp135864_c0_seq1
Leads to: step 7

7. Phosphoribosyl-ATP pyrophosphatase
phosphoribosyl-ATP + H2O => PPi + phosphoribosyl-AMP
Takes place in: plastid stroma
Catalyst: Homologues of phosphoribosyl-ATP pyrophosphohydrolase (LOC_OS01G16940.1), phosphoribosyl-ATP diphosphatase activity (EC 3.6.1.31)
Where:
  phosphoribosyl-AMP = 1-(5-phospho-beta-D-ribosyl)-5'-AMP
  Homologues of phosphoribosyl-ATP pyrophosphohydrolase (LOC_OS01G16940.1) = any of MiLcomp127924_c0_seq1, MiLcomp127924_c0_seq2
Leads to: step 8

8. Phosphoribosyl-AMP cyclohydrolase
phosphoribosyl-AMP + H2O => phosphoribosylformiminoAICAR-phosphate
Takes place in: plastid stroma
Catalyst: Homologues of phosphoribosyl-ATP pyrophosphohydrolase (LOC_OS01G16940.1), phosphoribosyl-AMP cyclohydrolase activity (EC 3.5.4.19)
Where:
  phosphoribosylformiminoAICAR-phosphate = 1-(5-phospho-beta-D-ribosyl)-5-[(5-phospho-beta-D-ribosylamino)methylideneamino]imidazole-4-carboxamide

Participating genes (14): MiLcomp100452_c0_seq1, MiLcomp107201_c0_seq1, MiLcomp127924_c0_seq1, MiLcomp127924_c0_seq2, MiLcomp128925_c1_seq1, MiLcomp132933_c0_seq2, MiLcomp132933_c0_seq3, MiLcomp132933_c0_seq4, MiLcomp134462_c0_seq1, MiLcomp134935_c0_seq1, MiLcomp135864_c0_seq1, MiLcomp135864_c0_seq2, MiLcomp3193822_c0_seq1, MiLcomp86496_c0_seq1